Organism: Citrullus lanatus

Inferred computationally, by protein orthology, from the curated rice pathway; names of forms and residue numbers follow that pathway's proteins.

Steps in order, forming a cycle whose starting point here is arbitrary:

(1) oxaloacetate + acetyl-CoA + H2O => citrate + CoA-SH
Inputs: OA + Ac-CoA + H2O
Outputs: CIT + CoA-SH
Compartment: mitochondrial matrix
Catalysed by: Cla015282, obsolete citrate (Si)-synthase activity (EC 2.3.3.1)
Where:
  OA = oxaloacetate(2-)
  Ac-CoA = acetyl-CoA(4-)
  CIT = citrate(3-)
  CoA-SH = coenzyme A(4-)
Follows, from another pathway: pyruvate + CoA-SH + NAD+ => acetyl-CoA + CO2 + NADH + H+
Followed by: step 2

(2) citrate <=> isocitrate
Inputs: CIT
Outputs: ISCIT
Compartment: mitochondrial matrix
Catalysed by: Homologues of aconitate hydratase 1 (LOC_OS08G09200.1), aconitate hydratase activity (EC 4.2.1.3)
Where:
  ISCIT = D-threo-isocitrate(3-)
  Homologues of aconitate hydratase 1 (LOC_OS08G09200.1) = any of Cla008922, Cla007667, Cla014321
Followed by: step 3

(3) isocitrate + NAD+ => 2-oxoglutarate + CO2 + NADH + H+
Inputs: ISCIT + NAD+
Outputs: 2OG + CO2 + NADH + H+
Compartment: mitochondrial matrix
Catalysed by: IDH (NAD) complex, isocitrate dehydrogenase (NAD+) activity (EC 1.1.1.41)
Where:
  2OG = 2-oxoglutarate(2-)
  IDH (NAD) complex = complex of Homologues of IDH (NAD) r2 (LOC_OS04G40310.1, Cla018304
  Homologues of IDH (NAD) r2 (LOC_OS04G40310.1 = any of Cla014345, Cla000206
Followed by: step 4

(4) 2-oxoglutarate + coA-SH + NAD+ => succinyl-CoA + CO2 + NADH + H+
Inputs: 2OG + CoA-SH + NAD+
Outputs: SUCC-CoA + CO2 + NADH + H+
Compartment: mitochondrial matrix
Catalysed by: OGDH complex, obsolete oxoglutarate dehydrogenase (NAD+) activity (EC 1.2.1.105)
Where:
  SUCC-CoA = succinyl-CoA(5-)
  OGDH complex = complex of Homologues of 2-oxoglutarate dehydrogenase E1 component putative 2, Cla016316, LPDE3
  Homologues of 2-oxoglutarate dehydrogenase E1 component putative 2 = any of Cla004020, Cla004691
  LPDE3 = any of LPDE3-1 (LOC_OS01G22520.1) (Cla021813), LPDE3-2 (LOC_OS05G06750.1) (Cla021813)
Followed by: step 5

(5) succinyl-CoA + ADP + orthophosphate => succinate + ATP + CoA-SH
Inputs: SUCC-CoA + ADP + Pi
Outputs: SUCCA + ATP + CoA-SH
Compartment: mitochondrial matrix
Catalysed by: SCS dimer, succinate-CoA ligase (ADP-forming) activity (EC 6.2.1.5)
Where:
  SUCCA = succinate(2-)
  SCS dimer = complex of Cla008384, Cla007073
Followed by: step 6

(6) succinate + ubiquinone => fumarate + ubiquinol
Inputs: SUCCA [mitochondrial matrix] + CoQ [mitochondrial inner membrane]
Outputs: FUMA [mitochondrial matrix] + QH2 [mitochondrial inner membrane]
Catalysed by: SDH complex [mitochondrial inner membrane], succinate dehydrogenase (quinone) activity (EC 1.3.5.1)
Where:
  CoQ = coenzyme Q10
  FUMA = fumarate(2-)
  QH2 = ubiquinol
  SDH complex = complex of Homologues of SDH1 (LOC_OS07G04240.1), Homologues of SDH2-1 (LOC_OS08G02640.1), Ghost homologue of SDH3 subunits, Ghost homologue of SDH4 (LOC_Os01g70980)
  Homologues of SDH1 (LOC_OS07G04240.1) = any of Cla001940, Cla014517
  Homologues of SDH2-1 (LOC_OS08G02640.1) = any of Cla014485, Cla000840
Followed by: step 7

(7) fumarate + H2O <=> malate
Inputs: FUMA + H2O
Outputs: MAL
Compartment: mitochondrial matrix
Catalysed by: Cla017387, fumarate hydratase activity (EC 4.2.1.2)
Where:
  MAL = (S)-malate(2-)
Followed by: step 8, step 9

(8) malate + NAD+ <=> oxaloacetate + NADH + H+
Inputs: MAL + NAD+
Outputs: OA + NADH + H+
Compartment: mitochondrial matrix
Catalysed by: Cla002430, L-malate dehydrogenase (NAD+) activity (EC 1.1.1.37)
Followed by: step 1

(9) MAL [mitochondrial matrix]->PYR [mitochondrial matrix]
Inputs: MAL + NAD+
Outputs: PYR + NADH + H+ + CO2
Compartment: mitochondrial matrix
Catalysed by: Cla006921, malate dehydrogenase (decarboxylating) (NAD+) activity (EC 1.1.1.39)
Where:
  PYR = pyruvate

Genes (20): Cla000206, Cla000840, Cla001940, Cla002430, Cla004020, Cla004691, Cla006921, Cla007073, Cla007667, Cla008384, Cla008922, Cla014321, Cla014345, Cla014485, Cla014517, Cla015282, Cla016316, Cla017387, Cla018304, Cla021813

Pathway: TCA cycle (plant)
Plant Reactome R-CLA-1119533; GO: tricarboxylic acid cycle (GO:0006099)

Parent pathway: Generation of precursor metabolites and energy